Organism: Candidatus Nitrospira nitrosa. Proteins placed by automatic annotation (unreviewed entries).

Sub-pathway: dimethylallyl diphosphate from (2E)-4-hydroxy-3-methylbutenyl diphosphate
Step 1 of 1: 4-hydroxy-3-methylbut-2-enyl diphosphate reductase (EC 1.17.7.4). Genes: ispH (COMA1_10247, A0A0S4L4R9)
  dimethylallyl diphosphate + 2 oxidized [2Fe-2S]-[ferredoxin] + H2O = (2E)-4-hydroxy-3-methylbut-2-enyl diphosphate + 2 reduced [2Fe-2S]-[ferredoxin] + 2 H(+) [RHEA:24825]
  isopentenyl diphosphate + 2 oxidized [2Fe-2S]-[ferredoxin] + H2O = (2E)-4-hydroxy-3-methylbut-2-enyl diphosphate + 2 reduced [2Fe-2S]-[ferredoxin] + 2 H(+) [RHEA:24488]

Pathway: dimethylallyl diphosphate biosynthesis (isoprenoid biosynthesis) in Candidatus Nitrospira nitrosa.
